Adenosylcobalamin biosynthesis in Dokdonella koreensis DS-123

Class: Cofactor biosynthesis. Proteins placed by automatic annotation (unreviewed entries).

Sub-pathway: adenosylcobalamin from cob(II)yrinate a,c-diamide
Step 2 of 7: corrinoid adenosyltransferase (EC 2.5.1.17). Genes: I596_2157 (A0A160DVH4)
  2 cob(II)yrinate a,c diamide + reduced [electron-transfer flavoprotein] + 2 ATP = 2 adenosylcob(III)yrinate a,c-diamide + 2 triphosphate + oxidized [electron-transfer flavoprotein] + 3 H(+) [RHEA:11528]
  2 cob(II)alamin + reduced [electron-transfer flavoprotein] + 2 ATP = 2 adenosylcob(III)alamin + 2 triphosphate + oxidized [electron-transfer flavoprotein] + 3 H(+) [RHEA:28671]

Sub-pathway: precorrin-2 from uroporphyrinogen III
Step 1 of 1: uroporphyrinogen-III C-methyltransferase (EC 2.1.1.107); precorrin-2 dehydrogenase (EC 1.3.1.76); sirohydrochlorin ferrochelatase (EC 4.99.1.4). Genes: cysG (I596_1544, A0A160DTA0)
  uroporphyrinogen III + 2 S-adenosyl-L-methionine = precorrin-2 + 2 S-adenosyl-L-homocysteine + H(+) [RHEA:32459]
  precorrin-2 + NAD(+) = sirohydrochlorin + NADH + 2 H(+) [RHEA:15613]
  siroheme + 2 H(+) = sirohydrochlorin + Fe(2+) [RHEA:24360]
